LPERR12G15470 targets
Leersia perrieri, PlantRegMap

Method: promoter motif matches that lie in conserved elements or pass the FunTFBS conservation filter

Targets with a functional binding site (FunTFBS) (18):
LPERR01G00710, LPERR01G03200, LPERR04G04570, LPERR04G17420, LPERR05G08150, LPERR05G20910, LPERR06G19490, LPERR06G23700, LPERR07G06770, LPERR08G10720, LPERR08G13460, LPERR08G16560, LPERR08G20650, LPERR10G04280, LPERR11G03390, LPERR12G11920, LPERR12G15430, LPERR12G15570

Targets with a motif in a conserved element (97):
EPlLPEG00000001454, LPERR01G07370, LPERR01G10020, LPERR01G15300, LPERR01G19790, LPERR01G21790, LPERR01G22720, LPERR01G24210, LPERR01G29540, LPERR01G30930, LPERR01G31430, LPERR01G31820, LPERR01G36160, LPERR02G02130, LPERR02G02350, LPERR02G03590, LPERR02G04470, LPERR02G06430, LPERR02G06760, LPERR02G07740, LPERR02G16180, LPERR02G16420, LPERR02G16680, LPERR02G17500, LPERR02G20180,
LPERR02G20520, LPERR02G22070, LPERR02G24230, LPERR02G28160, LPERR02G31350, LPERR02G31360, LPERR03G04910, LPERR03G06050, LPERR03G07780, LPERR03G09360, LPERR03G10270, LPERR03G11240, LPERR03G15160, LPERR03G15200, LPERR03G17160, LPERR03G19320, LPERR03G27780, LPERR03G30550, LPERR03G31570, LPERR03G34560, LPERR04G05880, LPERR04G08910, LPERR04G12960, LPERR04G14630, LPERR04G18610,
LPERR05G00970, LPERR05G05350, LPERR05G10750, LPERR05G11660, LPERR05G13490, LPERR05G14860, LPERR05G15280, LPERR05G17300, LPERR05G19130, LPERR05G19540, LPERR05G23730, LPERR06G01360, LPERR06G02160, LPERR06G05720, LPERR06G07330, LPERR06G09060, LPERR06G15590, LPERR06G19070, LPERR06G19650, LPERR06G21520, LPERR06G23090, LPERR06G23430, LPERR06G23440, LPERR07G04810, LPERR07G06060,
LPERR07G12150, LPERR07G18730, LPERR07G18800, LPERR07G19470, LPERR07G22660, LPERR07G23080, LPERR08G03690, LPERR08G05370, LPERR08G17060, LPERR08G18670, LPERR09G07190, LPERR09G08610, LPERR10G08270, LPERR10G14250, LPERR11G06880, LPERR11G12340, LPERR11G12700, LPERR11G17090, LPERR12G00920, LPERR12G02170, LPERR12G04680, MENG
